Sphingolipid metabolism - Streptomyces cadmiisoli
KEGG pathway scad00600
Organism: Streptomyces cadmiisoli (Prokaryotes > Bacteria > Actinomycetota > Streptomyces)
Genes are placed on KEGG's reference pathway by orthology. The organism may not use every step.
Class: Metabolism > Lipid metabolism

Reactions:
- Digalactosylceramide => Galactosylceramide. Digalactosylceramide + H2O <=> Galactosylceramide + D-Galactose (R04019, EC 3.2.1.22). Catalysed by alpha-galactosidase: DN051_08465, DN051_35495, DN051_37455.
- Sulfatide => Galactosylceramide. Sulfatide + H2O <=> Galactosylceramide + Sulfate (R04856, EC 3.1.6.8). Catalysed by arylsulfatase A: DN051_42990.
- Lactosylceramide => Glucosylceramide. Lactosylceramide + H2O <=> Glucosylceramide + D-Galactose (R03355, EC 3.2.1.23). Catalysed by beta-galactosidase: DN051_04710, DN051_06045, DN051_08925, DN051_10290.
- Lactosylceramide sulfate => Lactosylceramide. Lactosylceramide sulfate + H2O <=> Lactosylceramide + Sulfate (R12961, EC 3.1.6.8). Catalysed by arylsulfatase A: DN051_42990.
- Gangliotriaosylceramide-II3 sulfate => Lactosylceramide sulfate. Gangliotriaosylceramide-II3 sulfate + H2O <=> Lactosylceramide sulfate + N-Acetyl-D-galactosamine (R12963, EC 3.2.1.52). Catalysed by hexosaminidase: DN051_16095, DN051_23940, DN051_24625, DN051_37735.
- GM4 => Galactosylceramide. Galactosylceramide + N-Acetylneuraminate <=> GM4 + H2O (R04018, EC 3.2.1.18). Catalysed by sialidase-1: DN051_09320, DN051_25885, DN051_27080.
- Globoside => alpha-D-Galactosyl-(1->4)-beta-D-galactosyl-(1->4)-beta-D-glucosyl-(1<->1)-ceramide. alpha-D-Galactosyl-(1->4)-beta-D-galactosyl-(1->4)-beta-D-glucosyl-(1<->1)-ceramide + N-Acetyl-D-galactosamine <=> Globoside + H2O (R04184, EC 3.2.1.52). Catalysed by hexosaminidase: DN051_16095, DN051_23940, DN051_24625, DN051_37735.
- alpha-D-Galactosyl-(1->4)-beta-D-galactosyl-(1->4)-beta-D-glucosyl-(1<->1)-ceramide => Lactosylceramide. alpha-D-Galactosyl-(1->4)-beta-D-galactosyl-(1->4)-beta-D-glucosyl-(1<->1)-ceramide + H2O <=> D-Galactose + Lactosylceramide (R03618, EC 3.2.1.22). Catalysed by alpha-galactosidase: DN051_08465, DN051_35495, DN051_37455.
- N-Acetyl-D-galactosaminyl-(N-acetylneuraminyl)-D-galactosyl-D-glucosylceramide => GM3. N-Acetyl-D-galactosaminyl-(N-acetylneuraminyl)-D-galactosyl-D-glucosylceramide + H2O <=> GM3 + N-Acetyl-D-galactosamine (R04586, EC 3.2.1.52). Catalysed by hexosaminidase: DN051_16095, DN051_23940, DN051_24625, DN051_37735.
- GM3 => Lactosylceramide. Lactosylceramide + N-Acetylneuraminate <=> GM3 + H2O (R03491, EC 3.2.1.18). Catalysed by sialidase-1: DN051_09320, DN051_25885, DN051_27080.
- GA2 => Lactosylceramide. GA2 + H2O <=> Lactosylceramide + N-Acetyl-D-galactosamine (R03492, EC 3.2.1.52). Catalysed by hexosaminidase: DN051_16095, DN051_23940, DN051_24625, DN051_37735.

Other genes on the map:
- DN051_35890: short-chain dehydrogenase/reductase
- DN051_36480: SDR family NAD(P)-dependent oxidoreductase
